A KEGG organism pathway
Organism: Glarea lozoyensis (Eukaryotes > Fungi > Ascomycetes > Leotiomycetes)
Projected from a reference pathway through KEGG orthologs, so not all of it need apply to this organism.

Genes
GLAREA_10796: Eukaryotic type KH-domain (KH-domain type I) [K13095]
GLAREA_04817: RNA-binding, RBD [K12836]
GLAREA_00762: RNA-binding, RBD [K12837]
GLAREA_12330: P-loop containing nucleoside triphosphate hydrolase [K12811; EC 5.6.2.7]
GLAREA_01443: P-loop containing nucleoside triphosphate hydrolase [K12812; EC 5.6.2.7]
GLAREA_04495: P-loop containing nucleoside triphosphate hydrolase [K12858; EC 5.6.2.7]
GLAREA_00379: P-loop containing nucleoside triphosphate hydrolase [K12854; EC 5.6.2.6]
GLAREA_05372: P-loop containing nucleoside triphosphate hydrolase [K12852]
GLAREA_06387: P-loop containing nucleoside triphosphate hydrolase [K12813; EC 5.6.2.6]
GLAREA_10943: hypothetical protein [K28512]
GLAREA_11767: hypothetical protein [K28450]
GLAREA_11399: hypothetical protein [K28527]
GLAREA_00356: P-loop containing nucleoside triphosphate hydrolase [K12815; EC 5.6.2.6]
GLAREA_04302: WD40 repeat-like protein [K12816]
GLAREA_08917: Functional of the splicing factor Prp18 [K12817]
GLAREA_11985: hypothetical protein [K12819]
GLAREA_04580: P-loop containing nucleoside triphosphate hydrolase [K12818; EC 5.6.2.6]
GLAREA_08947: P-loop containing nucleoside triphosphate hydrolase [K12818; EC 5.6.2.6]
GLAREA_01545: P-loop containing nucleoside triphosphate hydrolase [K12820; EC 5.6.2.6]
GLAREA_00398: Sm-like ribonucleoprotein [K11086]
GLAREA_02692: Sm-like ribonucleoprotein [K11087]
GLAREA_06181: Sm-like ribonucleoprotein [K11096]
GLAREA_12601: Sm-like ribonucleoprotein [K11097]
GLAREA_05364: Sm-like ribonucleoprotein [K11099]
GLAREA_02993: RNA-binding, RBD [K11093]
GLAREA_00523: C2H2 and C2HC zinc finger [K11095]
GLAREA_07681: FF [K12821]
GLAREA_10300: P-loop containing nucleoside triphosphate hydrolase [K12823; EC 5.6.2.7]
GLAREA_07645: L [K11092]
GLAREA_10661: RNA-binding, RBD [K11094]
GLAREA_11209: RNA-binding, RBD [K11094]
GLAREA_11980: Surp module (SWAP) [K12825]
GLAREA_11841: hypothetical protein [K12826]
GLAREA_10932: C2H2 and C2HC zinc finger [K12827]
GLAREA_00756: ARM repeat-containing protein [K12828]
GLAREA_03003: hypothetical protein [K12829]
GLAREA_00903: WD40 repeat-like protein [K12830]
GLAREA_07122: RNA-binding, RBD [K12831]
GLAREA_02390: hypothetical protein [K12832]
GLAREA_02180: RNA-binding, RBD [K12833]
GLAREA_09897: hypothetical protein [K12834]
GLAREA_02540: Tudor/PWWP/MBT [K12839]
GLAREA_08992: RNA-binding, RBD [K12840]
GLAREA_00119: Surp module (SWAP) [K12842]
GLAREA_08764: Sm-like ribonucleoprotein [K12621]
GLAREA_06568: Sm-like ribonucleoprotein [K12622]
GLAREA_06890: Sm-like ribonucleoprotein [K12623]
GLAREA_07472: Sm-like ribonucleoprotein [K12624]
GLAREA_00445: Sm-like ribonucleoprotein [K12625]
GLAREA_02332: Sm-like ribonucleoprotein [K12626]
GLAREA_06774: Sm-like ribonucleoprotein [K12627]
GLAREA_01697: hypothetical protein [K12843]
GLAREA_05675: WD40 repeat-like protein [K12662]
GLAREA_08388: Cyclophilin-like protein [K09567; EC 5.2.1.8]
GLAREA_11243: Nop [K12844]
GLAREA_03367: L30e-like protein [K12845]
GLAREA_11021: TPR-like protein [K12855]
GLAREA_01895: pre-mRNA processing splicing factor 8 [K12856]
GLAREA_10396: WD40 repeat-like protein [K12857]
GLAREA_03443: Thioredoxin-like protein [K12859]
GLAREA_00991: hypothetical protein [K12846]
GLAREA_05922: Cysteine proteinase [K12847]
GLAREA_03385: hypothetical protein [K11984]
GLAREA_10749: hypothetical protein [K12849]
GLAREA_00691: WD40 repeat-like protein [K10599; EC 2.3.2.27]
GLAREA_10945: Homeo [K12860]
GLAREA_10170: hypothetical protein [K12861]
GLAREA_07498: WD40 repeat-like protein [K12862]
GLAREA_07816: hypothetical protein [K12863]
GLAREA_10335: ARM repeat-containing protein [K12864]
GLAREA_00920: Actin-like ATPase [K03283]
GLAREA_05939: Actin-like ATPase [K03283]
GLAREA_06476: Supernatant protein factor (SPF), C-terminal [K06063]
GLAREA_10663: TPR-like protein [K12867]
GLAREA_12445: hypothetical protein [K12868]
GLAREA_11244: TPR-like protein [K12869]
GLAREA_00596: ISY1 [K12870]
GLAREA_02370: Cyclophilin-like protein [K12733; EC 5.2.1.8]
GLAREA_10208: hypothetical protein [K12871]
GLAREA_05165: RNA-binding, RBD [K12872]
GLAREA_07109: cell cycle control protein cwf14 [K12873]
GLAREA_00895: P-loop containing nucleoside triphosphate hydrolase [K12874]
GLAREA_08015: hypothetical protein [K13106]
GLAREA_09099: RNA-binding, RBD [K13107]
GLAREA_02640: SMAD/FHA [K13108]
GLAREA_10933: P-loop containing nucleoside triphosphate hydrolase [K13025; EC 5.6.2.7]
GLAREA_08528: RNA-binding, RBD [K12876]
GLAREA_08842: Mago nashi protein [K12877]
GLAREA_00896: P-loop containing nucleoside triphosphate hydrolase [K12878]
GLAREA_11780: hypothetical protein [K12879]
GLAREA_12317: WD40 repeat-like protein [K12880]
GLAREA_01589: RNA-binding, RBD [K12881]
GLAREA_01739: RNA-binding, RBD [K12881]
GLAREA_00439: hypothetical protein [K13174]
GLAREA_07121: ARM repeat-containing protein [K12882]
GLAREA_04756: RNA-binding, RBD [K12883]
GLAREA_10805: RNA-binding, RBD [K12897]

The pathway described above: Spliceosome - Glarea lozoyensis
KEGG pathway glz03040
Class: Genetic Information Processing > Transcription
